Protoheme biosynthesis in Tropicimonas sediminicola

Class: Porphyrin-containing compound metabolism. Proteins placed by automatic annotation (unreviewed entries).

Sub-pathway: protoheme from protoporphyrin-IX
Step 1 of 1: protoporphyrin ferrochelatase (EC 4.98.1.1); coproporphyrin ferrochelatase (EC 4.99.1.9). Genes: hemH (SAMN05421757_108197, A0A239L3V9)
  heme b + 2 H(+) = protoporphyrin IX + Fe(2+) [RHEA:22584]
  Fe-coproporphyrin III + 2 H(+) = coproporphyrin III + Fe(2+) [RHEA:49572]
